Pathway: Phenylalanine metabolism - Thermococcus gammatolerans
KEGG pathway tga00360
Organism: Thermococcus gammatolerans (Prokaryotes > Archaea > Methanobacteriota > Thermococcus)
The steps and any description are KEGG's general ones. This genome's genes are matched to them by orthology.
Class: Metabolism > Amino acid metabolism

Reactions:
Phenylpyruvate <=> L-Phenylalanine. L-Phenylalanine + 2-Oxoglutarate <=> Phenylpyruvate + L-Glutamate (R00694, EC 2.6.1.1, 2.6.1.9). Catalysed by aspartate aminotransferase: aspC-2 (TGAM_1590), aspC-3 (TGAM_1838); histidinol-phosphate aminotransferase: hisC-1 (TGAM_0545), hisC-2 (TGAM_1614).
